# Biosynthesis of unsaturated fatty acids - Galleria mellonella (greater wax moth)
KEGG pathway gmw01040
Organism: Galleria mellonella (greater wax moth) (Eukaryotes > Animals > Insects > Lepidoptera)
Genes are placed on KEGG's reference pathway by orthology. The organism may not use every step.
Only part of this genome's gene assignments is listed here.
Class: Metabolism > Lipid metabolism

beta-Oxidation, peroxisome, VLCFA (module M00861, partly present):
(1) (6Z,9Z,12Z,15Z,18Z,21Z)-Tetracosahexaenoyl-CoA => (2E,6Z,9Z,12Z,15Z,18Z,21Z)-Tetracosaheptaenoyl-CoA. (6Z,9Z,12Z,15Z,18Z,21Z)-Tetracosahexaenoyl-CoA + Oxygen <=> (2E,6Z,9Z,12Z,15Z,18Z,21Z)-Tetracosaheptaenoyl-CoA + Hydrogen peroxide (R07934, EC 1.3.3.6). Catalysed by acyl-CoA oxidase: 113518130, 113518438, 113518439.
(2) (2E,6Z,9Z,12Z,15Z,18Z,21Z)-Tetracosaheptaenoyl-CoA => (3R,6Z,9Z,12Z,15Z,18Z,21Z)-3-Hydroxytetracosahexaenoyl-CoA. (3R,6Z,9Z,12Z,15Z,18Z,21Z)-3-Hydroxytetracosahexaenoyl-CoA <=> (2E,6Z,9Z,12Z,15Z,18Z,21Z)-Tetracosaheptaenoyl-CoA + H2O (R07935, EC 4.2.1.119). Catalysed by (3R)-3-hydroxyacyl-CoA dehydrogenase / 3a,7a,12a-trihydroxy-5b-cholest-24-enoyl-CoA hydratase / enoyl-CoA hydratase 2: 113522002.
(3) (3R,6Z,9Z,12Z,15Z,18Z,21Z)-3-Hydroxytetracosahexaenoyl-CoA => (6Z,9Z,12Z,15Z,18Z,21Z)-3-Oxotetracosahexaenoyl-CoA. (3R,6Z,9Z,12Z,15Z,18Z,21Z)-3-Hydroxytetracosahexaenoyl-CoA + NAD+ <=> (6Z,9Z,12Z,15Z,18Z,21Z)-3-Oxotetracosahexaenoyl-CoA + NADH + H+ (R07936, EC 1.1.1.-). Catalysed by (3R)-3-hydroxyacyl-CoA dehydrogenase / 3a,7a,12a-trihydroxy-5b-cholest-24-enoyl-CoA hydratase / enoyl-CoA hydratase 2: 113522002.
(4) (6Z,9Z,12Z,15Z,18Z,21Z)-3-Oxotetracosahexaenoyl-CoA => (4Z,7Z,10Z,13Z,16Z,19Z)-Docosahexaenoyl-CoA. Reaction R07937.
(5) New starting compound: (6Z,9Z,12Z,15Z,18Z)-Tetracosapentaenoyl-CoA => (2E,6Z,9Z,12Z,15Z,18Z)-Tetracosahexaenoyl-CoA. (6Z,9Z,12Z,15Z,18Z)-Tetracosapentaenoyl-CoA + Oxygen <=> (2E,6Z,9Z,12Z,15Z,18Z)-Tetracosahexaenoyl-CoA + Hydrogen peroxide (R07950, EC 1.3.3.6). Catalysed by acyl-CoA oxidase: 113518130, 113518438, 113518439.
(6) (2E,6Z,9Z,12Z,15Z,18Z)-Tetracosahexaenoyl-CoA => (3R,6Z,9Z,12Z,15Z,18Z)-3-Hydroxytetracosapentaenoyl-CoA. (3R,6Z,9Z,12Z,15Z,18Z)-3-Hydroxytetracosapentaenoyl-CoA <=> (2E,6Z,9Z,12Z,15Z,18Z)-Tetracosahexaenoyl-CoA + H2O (R07951, EC 4.2.1.119). Catalysed by (3R)-3-hydroxyacyl-CoA dehydrogenase / 3a,7a,12a-trihydroxy-5b-cholest-24-enoyl-CoA hydratase / enoyl-CoA hydratase 2: 113522002.
(7) (3R,6Z,9Z,12Z,15Z,18Z)-3-Hydroxytetracosapentaenoyl-CoA => (6Z,9Z,12Z,15Z,18Z)-3-Oxotetracosapentaenoyl-CoA. (3R,6Z,9Z,12Z,15Z,18Z)-3-Hydroxytetracosapentaenoyl-CoA + NAD+ <=> (6Z,9Z,12Z,15Z,18Z)-3-Oxotetracosapentaenoyl-CoA + NADH + H+ (R07952, EC 1.1.1.-). Catalysed by (3R)-3-hydroxyacyl-CoA dehydrogenase / 3a,7a,12a-trihydroxy-5b-cholest-24-enoyl-CoA hydratase / enoyl-CoA hydratase 2: 113522002.
(8) (6Z,9Z,12Z,15Z,18Z)-3-Oxotetracosapentaenoyl-CoA => (4Z,7Z,10Z,13Z,16Z)-Docosapentaenoyl-CoA. Reaction R07953.

Further reactions:
  Palmitoyl-CoA => 3-Oxostearoyl-CoA + CO2 + CoA. Malonyl-CoA + Palmitoyl-CoA <=> 3-Oxostearoyl-CoA + CoA + CO2 (R07758, EC 2.3.1.199). Catalysed by elongation of very long chain fatty acids protein 6: Baldspot (113511911).
  3-Oxostearoyl-CoA + NADPH + H+ => NADP+ + 3-Hydroxyoctadecanoyl-CoA. 3-Oxostearoyl-CoA + NADPH + H+ <=> 3-Hydroxyoctadecanoyl-CoA + NADP+ (R07759, EC 1.1.1.330). Catalysed by 17beta-estradiol 17-dehydrogenase / very-long-chain 3-oxoacyl-CoA reductase: spidey (113513252).
  NADPH + H+ + (2E)-Octadecenoyl-CoA => Stearoyl-CoA. (2E)-Octadecenoyl-CoA + NADPH + H+ <=> Stearoyl-CoA + NADP+ (R07761, EC 1.3.1.93). Catalysed by very-long-chain enoyl-CoA reductase: Sc2 (113518359).

Other genes on the map:
  113509144: elongation of very long chain fatty acids protein 4-like [K10249; EC 2.3.1.199]
  128201032: elongation of very long chain fatty acids protein AAEL008004-like isoform X1 [K10250; EC 2.3.1.199]
